Organism: Actinidia chinensis
Source: PlantRegMap (part 1 of 2)
Method: promoter scan with the factor's binding motif, no further support

Genes with the motif in their promoter (4619):
Achn158811, Achn331781, Achn341451, Achn093001, Achn052081, Achn216151, Achn384171, Achn137831, Achn141361, Achn043231, Achn083371, Achn373941, Achn382131, Achn082531, Achn059371, Achn237101, Achn267371, Achn280261, Achn378501, Achn094121, Achn385891, Achn133541, Achn237481, Achn008341, Achn182641,
Achn244181, Achn257501, Achn033881, Achn214801, Achn383451, Achn315101, Achn216061, Achn263211, Achn268831, Achn078931, Achn252831, Achn133031, Achn152221, Achn227811, Achn387911, Achn178121, Achn354731, Achn078181, Achn282941, Achn259201, Achn109081, Achn113541, Achn254461, Achn269401, Achn376421,
Achn051571, Achn171881, Achn242761, Achn292891, Achn091781, Achn232711, Achn089561, Achn186741, Achn369601, Achn024081, Achn053471, Achn229291, Achn327141, Achn084291, Achn362941, Achn292161, Achn017791, Achn347591, Achn020021, Achn152321, Achn340201, Achn356961, Achn115921, Achn171621, Achn065231,
Achn023491, Achn297611, Achn181591, Achn024131, Achn114551, Achn143461, Achn369361, Achn055681, Achn365151, Achn108401, Achn186371, Achn383941, Achn108241, Achn179871, Achn387061, Achn087431, Achn131131, Achn311491, Achn333571, Achn078521, Achn009181, Achn276071, Achn223551, Achn205831, Achn207151,
Achn245211, Achn376991, Achn299351, Achn156061, Achn012601, Achn336391, Achn065111, Achn354671, Achn163331, Achn057191, Achn149631, Achn159281, Achn349261, Achn292111, Achn264461, Achn185121, Achn094221, Achn356941, Achn051721, Achn126141, Achn045761, Achn317141, Achn238681, Achn191561, Achn268441,
Achn148871, Achn255551, Achn265801, Achn043361, Achn147411, Achn076391, Achn346111, Achn145031, Achn379861, Achn194641, Achn064891, Achn150541, Achn126251, Achn234951, Achn076251, Achn328381, Achn264291, Achn040521, Achn214881, Achn072891, Achn155121, Achn313141, Achn312151, Achn219511, Achn145451,
Achn317321, Achn344201, Achn309781, Achn351261, Achn309961, Achn197531, Achn354331, Achn348181, Achn384531, Achn037261, Achn179621, Achn016451, Achn221161, Achn268681, Achn375591, Achn236491, Achn060441, Achn255801, Achn230961, Achn365111, Achn011431, Achn112121, Achn371301, Achn023091, Achn181181,
Achn201151, Achn015151, Achn360751, Achn173381, Achn132731, Achn295211, Achn068911, Achn001571, Achn140081, Achn175461, Achn340951, Achn103371, Achn151451, Achn350091, Achn172241, Achn209941, Achn138541, Achn177921, Achn355381, Achn389011, Achn334141, Achn344421, Achn164201, Achn307321, Achn210741,
Achn156971, Achn052411, Achn383491, Achn080231, Achn014941, Achn260481, Achn065471, Achn227611, Achn149081, Achn185591, Achn290521, Achn082931, Achn062771, Achn039541, Achn258971, Achn177401, Achn289861, Achn169041, Achn032531, Achn022931, Achn159971, Achn122201, Achn074691, Achn134721, Achn019871,
Achn315991, Achn002591, Achn274191, Achn317571, Achn299371, Achn295291, Achn109721, Achn243791, Achn382961, Achn213181, Achn193821, Achn034571, Achn125761, Achn061521, Achn151571, Achn106631, Achn146961, Achn340961, Achn316401, Achn377431, Achn387721, Achn337471, Achn226951, Achn067811, Achn333781,
Achn185581, Achn201771, Achn234061, Achn053611, Achn268491, Achn289251, Achn053701, Achn286491, Achn194811, Achn146481, Achn291711, Achn313461, Achn217651, Achn103401, Achn384491, Achn155931, Achn343961, Achn302561, Achn145771, Achn318511, Achn082461, Achn164351, Achn085391, Achn224921, Achn322761,
Achn255361, Achn285641, Achn277951, Achn344651, Achn102271, Achn226491, Achn090191, Achn108701, Achn175361, Achn166451, Achn089111, Achn270961, Achn025701, Achn020751, Achn057471, Achn077311, Achn313601, Achn053761, Achn328531, Achn318521, Achn109341, Achn299821, Achn243021, Achn154571, Achn144031,
Achn060041, Achn375951, Achn378641, Achn015601, Achn347581, Achn009421, Achn215161, Achn212341, Achn238941, Achn100031, Achn008981, Achn005061, Achn035021, Achn016251, Achn386441, Achn180221, Achn233101, Achn159651, Achn023951, Achn322771, Achn185991, Achn068841, Achn131931, Achn145131, Achn237251,
Achn379941, Achn118991, Achn259811, Achn135501, Achn080471, Achn158291, Achn293921, Achn345431, Achn256931, Achn176331, Achn224211, Achn067151, Achn234191, Achn315071, Achn158891, Achn314501, Achn373081, Achn052481, Achn355031, Achn231061, Achn236221, Achn270381, Achn296801, Achn316371, Achn330471,
Achn210101, Achn235301, Achn367611, Achn120391, Achn312971, Achn149801, Achn270551, Achn374281, Achn291411, Achn378841, Achn116331, Achn091001, Achn027261, Achn321331, Achn271161, Achn042681, Achn044131, Achn131271, Achn195161, Achn371841, Achn076271, Achn364981, Achn049171, Achn140321, Achn096731,
Achn137521, Achn179711, Achn330581, Achn157811, Achn249211, Achn014601, Achn021211, Achn390061, Achn186841, Achn307211, Achn337351, Achn077211, Achn329411, Achn037071, Achn006601, Achn390191, Achn231641, Achn372481, Achn371071, Achn054811, Achn088761, Achn197681, Achn189901, Achn313281, Achn251371,
Achn163701, Achn056661, Achn007271, Achn042821, Achn035311, Achn094191, Achn298871, Achn303511, Achn130451, Achn188421, Achn101231, Achn011161, Achn318451, Achn075001, Achn140541, Achn076281, Achn249231, Achn072371, Achn358541, Achn091771, Achn016971, Achn244331, Achn336711, Achn340661, Achn215231,
Achn221421, Achn022341, Achn092781, Achn126231, Achn181801, Achn259101, Achn215301, Achn205151, Achn233341, Achn012861, Achn331561, Achn058951, Achn141101, Achn038851, Achn301821, Achn232511, Achn204641, Achn212671, Achn372151, Achn186221, Achn303161, Achn185741, Achn335991, Achn319181, Achn076301,
Achn013291, Achn184531, Achn302851, Achn000551, Achn147711, Achn275831, Achn135021, Achn096911, Achn049591, Achn309261, Achn001351, Achn300231, Achn186061, Achn103921, Achn273801, Achn386051, Achn212201, Achn079421, Achn096791, Achn002531, Achn379481, Achn137971, Achn255021, Achn082191, Achn270701,
Achn371521, Achn218081, Achn342691, Achn176261, Achn283521, Achn113861, Achn204731, Achn025071, Achn046401, Achn009371, Achn316391, Achn199411, Achn256301, Achn187561, Achn196681, Achn068401, Achn112131, Achn023051, Achn273671, Achn243001, Achn113931, Achn343041, Achn209911, Achn158271, Achn117371,
Achn239261, Achn353311, Achn388061, Achn014081, Achn225391, Achn120951, Achn234571, Achn059511, Achn035481, Achn264311, Achn088251, Achn362901, Achn177621, Achn186161, Achn295871, Achn287331, Achn129761, Achn362441, Achn358831, Achn326211, Achn150781, Achn030671, Achn290321, Achn322091, Achn328791,
Achn235741, Achn339711, Achn092421, Achn045411, Achn292631, Achn312431, Achn060981, Achn191081, Achn375621, Achn083711, Achn357851, Achn190831, Achn268151, Achn359531, Achn352951, Achn369781, Achn114351, Achn090421, Achn054571, Achn150531, Achn050171, Achn129461, Achn099371, Achn107311, Achn261721,
Achn383441, Achn053341, Achn230341, Achn223831, Achn304451, Achn139371, Achn033941, Achn389571, Achn321441, Achn367961, Achn055221, Achn208461, Achn069371, Achn033571, Achn051641, Achn121561, Achn271931, Achn023991, Achn114151, Achn017621, Achn183271, Achn303031, Achn381691, Achn311081, Achn086891,
Achn347891, Achn245071, Achn163931, Achn066721, Achn337211, Achn139191, Achn304221, Achn072091, Achn000521, Achn297691, Achn338691, Achn001181, Achn172491, Achn127501, Achn166271, Achn236991, Achn185081, Achn093911, Achn178191, Achn159441, Achn047701, Achn366551, Achn250921, Achn335221, Achn228681,
Achn157361, Achn277931, Achn094331, Achn107421, Achn075201, Achn028331, Achn389851, Achn272061, Achn166091, Achn078631, Achn323421, Achn213251, Achn335271, Achn124821, Achn324471, Achn076461, Achn164051, Achn292081, Achn010141, Achn249791, Achn299681, Achn290811, Achn277701, Achn156811, Achn304981,
Achn389911, Achn131581, Achn351321, Achn314151, Achn338151, Achn272111, Achn203421, Achn199891, Achn369931, Achn000801, Achn130581, Achn094931, Achn388131, Achn007231, Achn048261, Achn051851, Achn248261, Achn387771, Achn302201, Achn181531, Achn120051, Achn038271, Achn208011, Achn353991, Achn117511,
Achn346891, Achn142501, Achn007681, Achn085091, Achn095191, Achn133361, Achn240711, Achn106461, Achn208241, Achn328171, Achn284871, Achn348971, Achn195551, Achn248511, Achn248541, Achn259501, Achn130431, Achn084881, Achn282771, Achn279321, Achn058151, Achn122331, Achn191761, Achn107101, Achn374781,
Achn037491, Achn203301, Achn248221, Achn045361, Achn043221, Achn225971, Achn346321, Achn346221, Achn088711, Achn294311, Achn048871, Achn360661, Achn105981, Achn214421, Achn091741, Achn388691, Achn369331, Achn263701, Achn087721, Achn137881, Achn299131, Achn149481, Achn323811, Achn116881, Achn059001,
Achn005081, Achn224231, Achn238951, Achn038901, Achn177281, Achn186101, Achn014211, Achn178381, Achn116931, Achn139511, Achn090881, Achn154811, Achn243331, Achn197621, Achn210411, Achn191601, Achn169031, Achn238281, Achn006901, Achn269931, Achn130151, Achn174441, Achn063151, Achn320321, Achn371741,
Achn151721, Achn383691, Achn372351, Achn306931, Achn360861, Achn110841, Achn191261, Achn097611, Achn024211, Achn291781, Achn084721, Achn374411, Achn193091, Achn106731, Achn267311, Achn231321, Achn263711, Achn078501, Achn151601, Achn089351, Achn344171, Achn273831, Achn187491, Achn089191, Achn370931,
Achn068231, Achn371651, Achn369451, Achn292461, Achn202161, Achn242311, Achn350461, Achn341571, Achn309271, Achn380001, Achn329431, Achn186601, Achn372731, Achn213381, Achn315801, Achn384391, Achn181691, Achn200511, Achn191911, Achn340971, Achn025171, Achn253641, Achn256671, Achn004111, Achn172201,
Achn265311, Achn273841, Achn018851, Achn153961, Achn101761, Achn190871, Achn057461, Achn031521, Achn075831, Achn198001, Achn140191, Achn290511, Achn333311, Achn248241, Achn318021, Achn112581, Achn091151, Achn190931, Achn070851, Achn117931, Achn039321, Achn097871, Achn261061, Achn172521, Achn235021,
Achn065801, Achn376001, Achn025831, Achn356751, Achn247261, Achn177781, Achn127311, Achn339671, Achn039921, Achn213891, Achn159581, Achn043811, Achn116381, Achn377661, Achn191351, Achn137581, Achn365201, Achn288741, Achn075881, Achn109411, Achn335741, Achn168821, Achn234711, Achn302061, Achn003531,
Achn338991, Achn308541, Achn149861, Achn084271, Achn222051, Achn103201, Achn175191, Achn134481, Achn355741, Achn288111, Achn390151, Achn013541, Achn078581, Achn087041, Achn168181, Achn303301, Achn095551, Achn279741, Achn343561, Achn292101, Achn280661, Achn381931, Achn252951, Achn072241, Achn267391,
Achn222461, Achn082381, Achn312251, Achn256691, Achn167891, Achn223661, Achn076661, Achn085421, Achn067111, Achn136871, Achn047271, Achn080821, Achn369611, Achn240631, Achn159601, Achn073821, Achn326251, Achn127831, Achn383731, Achn295311, Achn259991, Achn151581, Achn122211, Achn001971, Achn064361,
Achn308401, Achn073031, Achn097051, Achn139091, Achn376041, Achn317741, Achn060501, Achn106191, Achn288721, Achn062301, Achn175171, Achn312211, Achn102591, Achn188751, Achn347801, Achn104981, Achn010211, Achn071951, Achn143111, Achn102771, Achn180611, Achn055421, Achn180781, Achn261261, Achn078661,
Achn077601, Achn007111, Achn311861, Achn373831, Achn173011, Achn194211, Achn390891, Achn243051, Achn024001, Achn292041, Achn276261, Achn130251, Achn353361, Achn153951, Achn002471, Achn339861, Achn029841, Achn293261, Achn383301, Achn373351, Achn248831, Achn317341, Achn387151, Achn212231, Achn107711,
Achn034501, Achn191061, Achn058421, Achn373751, Achn074911, Achn113011, Achn194321, Achn135311, Achn056961, Achn102711, Achn180141, Achn329811, Achn366351, Achn044151, Achn182551, Achn286991, Achn044731, Achn030391, Achn344771, Achn380581, Achn014021, Achn045901, Achn152461, Achn141741, Achn266991,
Achn211161, Achn340211, Achn276981, Achn375101, Achn295781, Achn191641, Achn362751, Achn207681, Achn283321, Achn069731, Achn049911, Achn179941, Achn313511, Achn194031, Achn075951, Achn387681, Achn381701, Achn242281, Achn372291, Achn175681, Achn179391, Achn175761, Achn257121, Achn281551, Achn360501,
Achn109681, Achn124551, Achn017221, Achn175961, Achn231101, Achn297881, Achn267751, Achn156851, Achn249531, Achn187631, Achn330761, Achn269181, Achn303831, Achn304941, Achn132951, Achn357741, Achn150741, Achn154261, Achn282531, Achn388091, Achn234631, Achn375561, Achn306711, Achn377041, Achn149181,
Achn028911, Achn073011, Achn206161, Achn329501, Achn063851, Achn356201, Achn234411, Achn145401, Achn382881, Achn215911, Achn150301, Achn179091, Achn331021, Achn344801, Achn182321, Achn287001, Achn149001, Achn034011, Achn368441, Achn119741, Achn358351, Achn344001, Achn192211, Achn344031, Achn070441,
Achn150221, Achn307061, Achn136441, Achn045171, Achn002511, Achn038641, Achn005981, Achn083701, Achn047671, Achn389601, Achn239021, Achn078071, Achn010401, Achn029241, Achn315511, Achn076821, Achn171831, Achn272091, Achn079491, Achn186661, Achn128531, Achn192021, Achn267711, Achn373601, Achn195871,
Achn104061, Achn226581, Achn112401, Achn166661, Achn035941, Achn157541, Achn305721, Achn072111, Achn284381, Achn112451, Achn046041, Achn197821, Achn112481, Achn348961, Achn146431, Achn026121, Achn177171, Achn186851, Achn329731, Achn286681, Achn301901, Achn155661, Achn119291, Achn350541, Achn062761,
Achn276601, Achn021251, Achn268291, Achn166711, Achn291281, Achn284421, Achn163001, Achn103021, Achn024331, Achn057201, Achn331031, Achn388821, Achn034661, Achn043081, Achn204241, Achn215751, Achn261761, Achn132121, Achn054701, Achn049551, Achn013171, Achn203581, Achn222371, Achn096541, Achn209211,
Achn124961, Achn192361, Achn025031, Achn053141, Achn321271, Achn148971, Achn067261, Achn354991, Achn319541, Achn118271, Achn264721, Achn370291, Achn065761, Achn374941, Achn360321, Achn297081, Achn015751, Achn131801, Achn231691, Achn138911, Achn294551, Achn152561, Achn077421, Achn174701, Achn146491,
Achn274651, Achn368341, Achn330801, Achn173081, Achn387321, Achn374441, Achn293131, Achn082901, Achn007181, Achn097681, Achn356421, Achn347511, Achn391191, Achn265911, Achn205811, Achn248091, Achn210561, Achn337071, Achn085701, Achn300091, Achn002231, Achn135241, Achn163961, Achn017821, Achn365511,
Achn207101, Achn284251, Achn085921, Achn377771, Achn387161, Achn350201, Achn229951, Achn306961, Achn315841, Achn184061, Achn301061, Achn007691, Achn004921, Achn316341, Achn198991, Achn075231, Achn259871, Achn362771, Achn025061, Achn015161, Achn259901, Achn048251, Achn061041, Achn371771, Achn197481,
Achn203321, Achn283921, Achn353961, Achn262831, Achn209341, Achn340811, Achn328481, Achn209541, Achn151041, Achn035931, Achn282221, Achn140871, Achn154321, Achn320391, Achn124811, Achn001411, Achn152541, Achn225251, Achn061751, Achn332651, Achn051001, Achn276461, Achn105431, Achn234431, Achn321491,
Achn172991, Achn006201, Achn242741, Achn262201, Achn360921, Achn225031, Achn156801, Achn368871, Achn108711, Achn131871, Achn263861, Achn094061, Achn249471, Achn070241, Achn134281, Achn141541, Achn149781, Achn298271, Achn213151, Achn340551, Achn119181, Achn137611, Achn365801, Achn244971, Achn115131,
Achn019621, Achn286551, Achn107801, Achn089491, Achn247991, Achn338491, Achn175661, Achn024651, Achn287441, Achn051931, Achn202251, Achn315191, Achn261891, Achn059541, Achn121781, Achn036191, Achn006321, Achn205221, Achn376441, Achn133891, Achn026781, Achn381031, Achn030381, Achn335841, Achn389541,
Achn072821, Achn169841, Achn205681, Achn125691, Achn102421, Achn247861, Achn054721, Achn239651, Achn139041, Achn224061, Achn293081, Achn173251, Achn340711, Achn077581, Achn105871, Achn152201, Achn343801, Achn229011, Achn304291, Achn325991, Achn053831, Achn178591, Achn258921, Achn194711, Achn112231,
Achn037091, Achn317931, Achn067651, Achn166941, Achn019311, Achn052091, Achn181551, Achn140121, Achn026851, Achn341711, Achn067641, Achn103721, Achn198971, Achn386131, Achn050731, Achn015031, Achn063821, Achn370341, Achn187541, Achn194861, Achn371621, Achn113181, Achn033491, Achn362711, Achn378081,
Achn188281, Achn065751, Achn140261, Achn207261, Achn368011, Achn197891, Achn272701, Achn215551, Achn120711, Achn004101, Achn106251, Achn081891, Achn130901, Achn202021, Achn176011, Achn344511, Achn112551, Achn178181, Achn344871, Achn026591, Achn087671, Achn303471, Achn148381, Achn100271, Achn309931,
Achn114021, Achn188891, Achn261301, Achn111381, Achn310851, Achn264441, Achn040921, Achn083571, Achn202141, Achn217781, Achn288501, Achn307011, Achn174161, Achn269191, Achn105061, Achn117541, Achn126751, Achn133131, Achn015051, Achn154461, Achn037871, Achn246351, Achn300221, Achn207771, Achn076991,
Achn267241, Achn082431, Achn167871, Achn344731, Achn108341, Achn084731, Achn337901, Achn373491, Achn124201, Achn302361, Achn079671, Achn378171, Achn018181, Achn155721, Achn302041, Achn154221, Achn267051, Achn064841, Achn066901, Achn376531, Achn004731, Achn286081, Achn284111, Achn048101, Achn118201,
Achn261451, Achn209481, Achn073531, Achn376761, Achn005091, Achn232811, Achn351951, Achn189231, Achn061051, Achn026161, Achn314621, Achn366881, Achn063461, Achn266511, Achn317181, Achn012051, Achn277441, Achn248311, Achn337091, Achn042581, Achn223891, Achn282871, Achn168881, Achn105881, Achn273481,
Achn009991, Achn047611, Achn170141, Achn244621, Achn006391, Achn009501, Achn369491, Achn068621, Achn180001, Achn241821, Achn082021, Achn201201, Achn289761, Achn158211, Achn050451, Achn153361, Achn032131, Achn159911, Achn293881, Achn237791, Achn121691, Achn364901, Achn097801, Achn261091, Achn351251,
Achn225461, Achn352131, Achn124211, Achn083931, Achn078011, Achn193301, Achn093211, Achn276481, Achn029761, Achn257741, Achn022551, Achn175471, Achn025531, Achn249831, Achn346861, Achn378321, Achn297041, Achn315521, Achn355841, Achn350111, Achn065411, Achn226121, Achn001651, Achn270671, Achn307171,
Achn130391, Achn143651, Achn238051, Achn247571, Achn390221, Achn288731, Achn355821, Achn149501, Achn310511, Achn323731, Achn305651, Achn295011, Achn264091, Achn382991, Achn068651, Achn062891, Achn374371, Achn083501, Achn251561, Achn017961, Achn348651, Achn322351, Achn341361, Achn234051, Achn336211,
Achn084791, Achn277571, Achn322111, Achn315681, Achn322691, Achn299961, Achn384101, Achn024361, Achn146301, Achn091311, Achn309771, Achn255181, Achn040221, Achn365831, Achn056801, Achn135971, Achn379391, Achn173961, Achn124291, Achn028481, Achn225871, Achn187681, Achn249161, Achn306221, Achn075121,
Achn003371, Achn376681, Achn263311, Achn287151, Achn258681, Achn047021, Achn386771, Achn231161, Achn375431, Achn092691, Achn054241, Achn036501, Achn266361, Achn140671, Achn189961, Achn284721, Achn197751, Achn140981, Achn243431, Achn348761, Achn291911, Achn244421, Achn059731, Achn082561, Achn214611,
Achn007941, Achn049311, Achn218301, Achn293061, Achn296221, Achn353451, Achn035391, Achn043771, Achn313341, Achn224671, Achn136861, Achn305431, Achn058281, Achn264451, Achn334511, Achn156041, Achn114581, Achn384971, Achn251141, Achn126011, Achn268711, Achn087441, Achn283641, Achn225291, Achn057351,
Achn317161, Achn249011, Achn329621, Achn329311, Achn032921, Achn058521, Achn070801, Achn337581, Achn256411, Achn311991, Achn110861, Achn109111, Achn286321, Achn303991, Achn023371, Achn105471, Achn200151, Achn046441, Achn123851, Achn043071, Achn119711, Achn196751, Achn076891, Achn106941, Achn051561,
Achn159181, Achn194411, Achn266691, Achn138531, Achn162661, Achn214101, Achn233301, Achn206871, Achn248941, Achn281691, Achn169201, Achn054551, Achn368771, Achn148901, Achn174281, Achn047901, Achn011441, Achn040571, Achn100891, Achn017711, Achn143591, Achn055161, Achn311851, Achn023851, Achn187011,
Achn063641, Achn354601, Achn283191, Achn330551, Achn157411, Achn180311, Achn376931, Achn366841, Achn052211, Achn055801, Achn003741, Achn161031, Achn164721, Achn078311, Achn054441, Achn081571, Achn160301, Achn190501, Achn207671, Achn003691, Achn303981, Achn220111, Achn020411, Achn107241, Achn191881,
Achn234821, Achn209111, Achn081711, Achn213371, Achn367621, Achn125181, Achn363701, Achn246091, Achn097821, Achn178441, Achn143311, Achn113751, Achn344931, Achn375131, Achn298301, Achn270581, Achn376031, Achn039911, Achn193241, Achn130101, Achn006531, Achn154051, Achn067021, Achn256621, Achn012411,
Achn269791, Achn146671, Achn270801, Achn085251, Achn000881, Achn313121, Achn231611, Achn025161, Achn364201, Achn379341, Achn202501, Achn267641, Achn034521, Achn193651, Achn240441, Achn305021, Achn280761, Achn371291, Achn294601, Achn075921, Achn011081, Achn226511, Achn347751, Achn098401, Achn024641,
Achn005361, Achn083211, Achn097031, Achn043921, Achn309191, Achn232321, Achn201331, Achn006681, Achn376161, Achn328581, Achn004061, Achn306751, Achn344221, Achn082751, Achn221401, Achn134501, Achn298931, Achn223741, Achn374331, Achn005971, Achn207031, Achn386801, Achn207941, Achn212051, Achn123491,
Achn371561, Achn087541, Achn277181, Achn329021, Achn063961, Achn165801, Achn263571, Achn212431, Achn109801, Achn253171, Achn091651, Achn343611, Achn055171, Achn388231, Achn314161, Achn332581, Achn316291, Achn306271, Achn335311, Achn362961, Achn390491, Achn094341, Achn347541, Achn324661, Achn068961,
Achn142121, Achn127941, Achn286831, Achn009511, Achn242991, Achn290221, Achn287761, Achn185791, Achn155511, Achn387711, Achn212951, Achn205211, Achn225131, Achn211611, Achn263421, Achn260251, Achn318251, Achn194681, Achn270691, Achn294741, Achn018651, Achn308471, Achn038541, Achn180891, Achn121301,
Achn289561, Achn290421, Achn316961, Achn040601, Achn369831, Achn026281, Achn318331, Achn010061, Achn337171, Achn200451, Achn379401, Achn311381, Achn387301, Achn066231, Achn329001, Achn095071, Achn174591, Achn059651, Achn267281, Achn276841, Achn178411, Achn165421, Achn317551, Achn068681, Achn277691,
Achn284751, Achn324551, Achn333561, Achn267841, Achn244291, Achn175721, Achn018521, Achn262241, Achn371661, Achn066361, Achn143931, Achn311051, Achn021101, Achn305291, Achn149311, Achn014431, Achn064671, Achn377671, Achn317781, Achn296701, Achn217141, Achn006451, Achn337421, Achn255571, Achn304071,
Achn056181, Achn304381, Achn083751, Achn304361, Achn140521, Achn177681, Achn246911, Achn183561, Achn065101, Achn321221, Achn039951, Achn132331, Achn322201, Achn173421, Achn102481, Achn009721, Achn121551, Achn163741, Achn303381, Achn227861, Achn270731, Achn224661, Achn339731, Achn300471, Achn130161,
Achn125491, Achn193051, Achn001921, Achn144971, Achn363551, Achn124181, Achn133101, Achn128401, Achn226311, Achn287471, Achn321111, Achn062241, Achn239881, Achn303721, Achn329701, Achn003331, Achn321051, Achn070071, Achn039291, Achn195391, Achn113401, Achn327011, Achn001961, Achn209881, Achn064251,
Achn380221, Achn305061, Achn256741, Achn015551, Achn310971, Achn311441, Achn333031, Achn361531, Achn313591, Achn379421, Achn278571, Achn280441, Achn180041, Achn077881, Achn247671, Achn205801, Achn164511, Achn384991, Achn059021, Achn220751, Achn245141, Achn199701, Achn146571, Achn292181, Achn012461,
Achn360831, Achn122051, Achn017721, Achn230031, Achn348691, Achn149071, Achn002371, Achn215621, Achn192741, Achn196041, Achn261941, Achn250851, Achn036981, Achn296891, Achn047991, Achn111741, Achn355391, Achn152111, Achn347291, Achn186411, Achn079781, Achn214391, Achn084241, Achn253991, Achn346761,
Achn266041, Achn176881, Achn112191, Achn038711, Achn037141, Achn351171, Achn083071, Achn310951, Achn236941, Achn283661, Achn061591, Achn029371, Achn244321, Achn126211, Achn020681, Achn073711, Achn268731, Achn036731, Achn114661, Achn332941, Achn148121, Achn157861, Achn035961, Achn226891, Achn255311,
Achn090101, Achn058651, Achn284151, Achn367661, Achn302081, Achn080141, Achn351431, Achn377141, Achn025891, Achn097071, Achn317431, Achn211201, Achn292311, Achn017001, Achn126431, Achn348721, Achn323261, Achn266491, Achn361271, Achn048291, Achn103101, Achn057291, Achn165511, Achn176601, Achn139751,
Achn012731, Achn010351, Achn115671, Achn296971, Achn294731, Achn249591, Achn322341, Achn073521, Achn070331, Achn298721, Achn084191, Achn385541, Achn180121, Achn056551, Achn071611, Achn016861, Achn154911, Achn379601, Achn111011, Achn135181, Achn351991, Achn254171, Achn130141, Achn343321, Achn379071,
Achn333951, Achn322301, Achn159421, Achn020991, Achn016671, Achn230131, Achn082521, Achn004621, Achn252771, Achn142231, Achn006151, Achn238611, Achn214021, Achn026241, Achn102121, Achn258321, Achn109031, Achn378721, Achn336131, Achn330921, Achn014711, Achn247361, Achn219161, Achn005171, Achn347371,
Achn313061, Achn111841, Achn077891, Achn365631, Achn327821, Achn116301, Achn196551, Achn146271, Achn361661, Achn313271, Achn224751, Achn162781, Achn125621, Achn195751, Achn086941, Achn065131, Achn005321, Achn271941, Achn380621, Achn230441, Achn103111, Achn340581, Achn125161, Achn241991, Achn189511,
Achn304901, Achn070421, Achn070451, Achn323531, Achn170601, Achn259821, Achn242981, Achn185981, Achn070511, Achn078451, Achn183991, Achn028531, Achn330501, Achn047891, Achn225771, Achn247581, Achn057241, Achn306881, Achn200241, Achn255401, Achn313171, Achn344181, Achn346651, Achn161781, Achn002721,
Achn028341, Achn084671, Achn189821, Achn171531, Achn015271, Achn385181, Achn266171, Achn358141, Achn164321, Achn337491, Achn114441, Achn359101, Achn356401, Achn261551, Achn202591, Achn383131, Achn377201, Achn176281, Achn182951, Achn385741, Achn313221, Achn374561, Achn094831, Achn122831, Achn143031,
Achn201991, Achn345631, Achn035111, Achn055531, Achn224151, Achn140551, Achn313691, Achn355061, Achn386811, Achn336601, Achn283701, Achn038491, Achn136641, Achn006301, Achn261291, Achn374261, Achn379491, Achn048241, Achn054181, Achn361571, Achn037751, Achn229041, Achn050371, Achn093951, Achn108021,
Achn251831, Achn342971, Achn057171, Achn259421, Achn056981, Achn167811, Achn363961, Achn247091, Achn144711, Achn133091, Achn064141, Achn071071, Achn319311, Achn323201, Achn137241, Achn170351, Achn142051, Achn052661, Achn390241, Achn162891, Achn214181, Achn027581, Achn111601, Achn068631, Achn381871,
Achn045861, Achn319591, Achn122871, Achn349551, Achn348331, Achn257721, Achn084841, Achn364521, Achn188721, Achn370741, Achn361811, Achn099231, Achn282211, Achn190811, Achn386961, Achn384691, Achn245841, Achn068181, Achn187041, Achn157521, Achn015801, Achn376321, Achn234561, Achn349281, Achn379561,
Achn003991, Achn088131, Achn362481, Achn148361, Achn173501, Achn206541, Achn128481, Achn054941, Achn294281, Achn116721, Achn238961, Achn347071, Achn205341, Achn022801, Achn365841, Achn383751, Achn090311, Achn057831, Achn013081, Achn248271, Achn064581, Achn299201, Achn259801, Achn379641, Achn062821,
Achn115841, Achn381221, Achn226251, Achn363001, Achn286841, Achn298381, Achn026961, Achn188021, Achn043791, Achn262891, Achn099341, Achn250251, Achn349821, Achn356701, Achn157631, Achn081721, Achn294211, Achn231451, Achn214941, Achn348231, Achn036561, Achn346351, Achn299621, Achn256771, Achn379681,
Achn310741, Achn012491, Achn306011, Achn216201, Achn013181, Achn230791, Achn046211, Achn333131, Achn198101, Achn007541, Achn161921, Achn210091, Achn062701, Achn190171, Achn348171, Achn350651, Achn352731, Achn141341, Achn355441, Achn335011, Achn049611, Achn069591, Achn029131, Achn047441, Achn010921,
Achn374531, Achn118011, Achn086761, Achn096171, Achn131071, Achn124911, Achn060021, Achn063231, Achn163361, Achn023291, Achn072751, Achn126261, Achn172481, Achn068521, Achn329651, Achn128191, Achn053271, Achn352321, Achn155001, Achn212391, Achn197131, Achn055291, Achn387691, Achn195881, Achn071571,
Achn106961, Achn275501, Achn220691, Achn038391, Achn239741, Achn367541, Achn146001, Achn289471, Achn369681, Achn024161, Achn286611, Achn153051, Achn065151, Achn286061, Achn347401, Achn267101, Achn197011, Achn087411, Achn034021, Achn379951, Achn046201, Achn062151, Achn296481, Achn085911, Achn178311,
Achn020901, Achn268261, Achn230451, Achn041001, Achn241791, Achn068131, Achn333041, Achn263491, Achn114291, Achn186541, Achn243361, Achn295861, Achn319861, Achn015091, Achn061171, Achn226881, Achn337251, Achn171711, Achn329491, Achn129741, Achn280801, Achn224701, Achn366481, Achn060461, Achn089691,
Achn235061, Achn055431, Achn233731, Achn062951, Achn099381, Achn287141, Achn283241, Achn116271, Achn348091, Achn017551, Achn377311, Achn155671, Achn089961, Achn158441, Achn008361, Achn243261, Achn224581, Achn202531, Achn247891, Achn203041, Achn166411, Achn014741, Achn225471, Achn345251, Achn167541

Regulon: Achn190661 targets
